N-acetylmuramate degradation in Halanaerobium kushneri

Class: Amino-sugar metabolism. Proteins placed by automatic annotation (unreviewed entries).

Member: N-acetylmuramic acid 6-phosphate etherase (EC 4.2.1.126). Genes: murQ (SAMN05421834_10238, A0A1N6QQZ3)
  N-acetyl-D-muramate 6-phosphate + H2O = N-acetyl-D-glucosamine 6-phosphate + (R)-lactate [RHEA:26410]
